FoF1-type ATP synthase in Taylorella asinigenitalis MCE3

Genome GCF_000226625.1 (Betaproteobacteria); 8 of 12 orthologous groups present.

- AtpA, FoF1-type ATP synthase, alpha subunit (COG0056; EC 7.1.2.2): TASI_RS00760 (WP_014110843.1, 513 aa)
- AtpD, FoF1-type ATP synthase, beta subunit (COG0055; EC 7.1.2.2): TASI_RS00770 (WP_014110845.1, 467 aa)
- AtpG, FoF1-type ATP synthase, gamma subunit (COG0224; EC 7.1.2.2): TASI_RS00765 (WP_014110844.1, 302 aa)
- AtpH, FoF1-type ATP synthase, delta subunit (COG0712; EC 7.1.2.2): TASI_RS00755 (WP_014110842.1, 180 aa)
- AtpC, FoF1-type ATP synthase, epsilon subunit (COG0355; EC 7.1.2.2): TASI_RS00775 (WP_014110846.1, 142 aa)
- AtpB, FoF1-type ATP synthase, membrane subunit a (COG0356; EC 7.1.2.2): TASI_RS00740 (WP_044977879.1, 295 aa)
- AtpF, FoF1-type ATP synthase, membrane subunit b or b' (COG0711; EC 7.1.2.2): TASI_RS00750 (WP_028884483.1, 156 aa)
- AtpE, FoF1-type ATP synthase, membrane subunit c/Archaeal/vacuolar-type H+-ATPase, subunit K (COG0636; EC 7.1.2.2): TASI_RS00745 (WP_014110840.1, 80 aa)
Not found in this genome: AtpI (COG3312), AtpZ (COG5336), Atp1 (COG5756), AtpR (COG5757)
